Pentose phosphate pathway in Falsochrobactrum shanghaiense

Class: Carbohydrate degradation. Proteins placed by automatic annotation (unreviewed entries).

Sub-pathway: D-ribose 5-phosphate from D-ribulose 5-phosphate (non-oxidative stage)
Step 1 of 1: ribose-5-phosphate isomerase (EC 5.3.1.6). Genes: rpiA (DKP76_09230, A0A316JRS0)
  aldehydo-D-ribose 5-phosphate = D-ribulose 5-phosphate [RHEA:14657]

Sub-pathway: D-glyceraldehyde 3-phosphate and beta-D-fructose 6-phosphate from D-ribose 5-phosphate and D-xylulose 5-phosphate (non-oxidative stage)
Step 2 of 3: transaldolase (EC 2.2.1.2). Genes: fsa (DKP76_14970, A0A316J4P4), tal (DKP76_04730, A0A316JCG1)
  D-sedoheptulose 7-phosphate + D-glyceraldehyde 3-phosphate = D-erythrose 4-phosphate + beta-D-fructose 6-phosphate [RHEA:17053]

Sub-pathway: D-ribulose 5-phosphate from D-glucose 6-phosphate (oxidative stage)
Step 1 of 3: glucose-6-phosphate dehydrogenase (NADP(+)) (EC 1.1.1.49); glucose-6-phosphate dehydrogenase [NAD(P)(+)] (EC 1.1.1.363). Genes: zwf (DKP76_04940, A0A316JAZ0)
  D-glucose 6-phosphate + NADP(+) = 6-phospho-D-glucono-1,5-lactone + NADPH + H(+) [RHEA:15841]
Step 2 of 3: 6-phosphogluconolactonase (EC 3.1.1.31). Genes: pgl (DKP76_04935, A0A316J8Z6)
  6-phospho-D-glucono-1,5-lactone + H2O = 6-phospho-D-gluconate + H(+) [RHEA:12556]
Step 3 of 3: phosphogluconate dehydrogenase (NADP(+)-dependent, decarboxylating) (EC 1.1.1.44). Genes: DKP76_11190 (A0A316J995), DKP76_04700 (A0A316JGP5)
  6-phospho-D-gluconate + NADP(+) = D-ribulose 5-phosphate + CO2 + NADPH [RHEA:10116]
